Folate biosynthesis in [Faecalibacterium] sp. CAG:74 (metagenomic species pangenome msp_0034)
Subsystem of Gut microbiome atlas model msp_0034, a genome-scale metabolic model of [Faecalibacterium] sp. CAG:74 (metagenomic species pangenome msp_0034). It holds 5 reactions.
The model file names no subsystems; reactions are grouped by the subsystem or pathway that their identifiers have in BiGG, VMH, KEGG or MetaCyc, so a group may be only a fragment of its pathway.

1. Tetrahydrofolate:L-glutamate gamma-ligase (ADP-forming), EC 6.3.2.17
   ATP + L-Glutamate + Tetrahydrofolate → ADP + Phosphate + H+ + THF-L-glutamate  (cytosol)

2. 2-Amino-4-hydroxy-6-hydroxymethyl-7,8-dihydropteridine:4-, EC 2.5.1.15
   ABEE + 6-hydroxymethyl dihydropterin → H2O + Dihydropteroate  (cytosol)

3. 7,8-dihydropteroate:L-glutamate ligase (ADP-forming), EC 6.3.2.12, 6.3.2.17
   ATP + L-Glutamate + Dihydropteroate → ADP + Phosphate + H+ + Dihydrofolate  (cytosol)

4. 2-Amino-4-hydroxy-6-hydroxymethyl-7,8-dihydropteridine-, EC 2.5.1.15
   ABEE + 2-Amino-4-hydroxy-6-hydroxymethyl-7-8-dihydropteridinediphosphate → PPi + Dihydropteroate  (cytosol)

5. 2-Amino-4-hydroxy-6-(erythro-1,2,3-trihydroxypropyl), EC 3.1.3.1
   3 H2O + 7,8-Dihydroneopterin 3'-triphosphate → 3 Phosphate + 3 H+ + Dihydroneopterin  (cytosol)